D-Glutamine and D-glutamate metabolism in unclassified Clostridiales 4 (metagenomic species pangenome msp_1905)
Subsystem of Gut microbiome atlas model msp_1905, a genome-scale metabolic model of unclassified Clostridiales 4 (metagenomic species pangenome msp_1905). It holds 3 reactions.
The model file names no subsystems; reactions are grouped by the subsystem or pathway that their identifiers have in BiGG, VMH, KEGG or MetaCyc, so a group may be only a fragment of its pathway.

reaction | equation | compartment | EC | gene rule | PMID
rxn00193: L-Glutamate racemase | L-Glutamate ⇌ D-Glutamate | cytosol | 5.1.1.3 | - | -
rxn02008: UDP-N-acetylmuramoyl-L-alanine:D-glutamate ligase(ADP-forming) | ATP + D-Glutamate + UDP-N-acetylmuramoyl-L-alanine → ADP + Phosphate + H+ + UDP-N-acetylmuramoyl-L-alanyl-D-glutamate | cytosol | 6.3.2.9 | - | -
rxn02286: UDP-N-acetylmuramate:L-alanine ligase (ADP-forming) | ATP + L-Alanine + UDP-MurNAc → ADP + Phosphate + H+ + UDP-N-acetylmuramoyl-L-alanine | cytosol | 6.3.2.8 | - | -